two-component alkanesulfonate monooxygenase

Organism: Yersinia pestis CO92
Source: YPES214092Cyc 21.5 (computationally predicted pathway/genome database)

Identifier: ALKANEMONOX-PWY
Synonyms: alkanesulfonate monooxygenase two-component system; alkanesulfonate monooxygenase
Pathway class: Sulfur Compounds Metabolism
Evidence: computational

Reaction steps:
1. FMN + NADPH + 2 H+ => FMNH2 + NADP+ (EC 1.5.1.38; RXN-12444)
   enzyme: FMN reductase, encoded by fre (YPO3768)
   enzyme: NAD(P)H-dependent FMN reductase, encoded by ssuE (YPO3623)
   follows step 2
2. an alkylsulfonate + FMNH2 + oxygen => an aldehyde + sulfite + H2O + FMN + 2 H+ (EC 1.14.14.5; RXN0-280)
   enzyme: alkanesulfonate monooxygenase, encoded by ssuD (YPO3625)

Genes (3): fre, ssuE, ssuD
